Carbohydrate-active enzymes of one genome, by CAZy family (locus or protein name [GenBank protein]).
Glycoside Hydrolases (GH) in 14 proteins; GlycosylTransferases (GT) in 39 proteins; Carbohydrate Esterases (CE) in 3 proteins; Carbohydrate-Binding Modules (CBM) in 7 proteins

GH2 (1): ACQP44_05125 [XTL84555.1]
GH3 (1): ACQP44_05695 (NagZ) [XTL84660.1]
GH20 (1): ACQP44_05595 [XTL84642.1]
GH23 (3): ACQP44_09125 (MltC) [XTL85266.1]; ACQP44_03510 [XTL86234.1]; ACQP44_07035 (MltF) [XTL84902.1]
GH32 (1): ACQP44_10735 [XTL85558.1]
GH77 (1): ACQP44_06330 (MalQ) [XTL84777.1]
GH102 (1): ACQP44_04210 (MltA) [XTL86362.1]
GH103 (1): ACQP44_03310 [XTL86195.1]
GH108 (1): ACQP44_02000 [XTL85950.1]
GT2 (10): ACQP44_10820 [XTL86576.1]; ACQP44_09540 [XTL85342.1]; ACQP44_02480 [XTL86042.1]; ACQP44_07630 [XTL85007.1]; ACQP44_07620 [XTL85005.1]; ACQP44_05265 [XTL84579.1]; ACQP44_10180 (PgaC) [XTL85453.1]; ACQP44_07610 [XTL85003.1]; ACQP44_05270 [XTL84580.1]; ACQP44_00265 [XTL85621.1]
GT4 (1): ACQP44_08550 [XTL85159.1]
GT5 (1): ACQP44_01845 (GlgA) [XTL85920.1]
GT9 (5): ACQP44_05050 [XTL86516.1]; ACQP44_02490 [XTL86044.1]; ACQP44_07310 (RfaC) [XTL84947.1]; ACQP44_00975 [XTL85756.1]; ACQP44_07315 (WaaF) [XTL84948.1]
GT19 (1): ACQP44_00035 (LpxB) [XTL85576.1]
GT25 (2): ACQP44_05280 [XTL84582.1]; ACQP44_05055 [XTL86517.1]
GT26 (1): ACQP44_08090 (WecG) [XTL85080.1]
GT28 (1): ACQP44_00090 (MurG) [XTL85587.1]
GT30 (1): ACQP44_05795 (WaaA) [XTL84679.1]
GT32 (1): ACQP44_09880 [XTL85399.1]
GT35 (2): ACQP44_06290 (GlgP) [XTL84769.1]; ACQP44_01850 [XTL85921.1]
GT41 (1): ACQP44_08555 [XTL85160.1]
GT51 (3): ACQP44_02770 (MtgA) [XTL86532.1]; ACQP44_09630 (MrcB) [XTL85356.1]; ACQP44_01020 [XTL85765.1]
GT56 (1): ACQP44_08100 [XTL85082.1]
GT107+GT107 (1): ACQP44_08865 [XTL85218.1]
GT111 (1): ACQP44_07635 [XTL85008.1]
GT119 (2): ACQP44_08370 (RodA) [XTL85127.1]; ACQP44_00085 (FtsW) [XTL85586.1]
GT120 (1): ACQP44_08095 (WzyE) [XTL85081.1]
GT121 (1): ACQP44_05790 [XTL84678.1]
GT129 (1): ACQP44_05275 [XTL84581.1]
GTnc (1): ACQP44_05060 [XTL86518.1]
CE4+GH153 (1): ACQP44_10175 (PgaB) [XTL85452.1]
CE9 (1): ACQP44_09285 (NagA) [XTL85291.1]
CE11 (1): ACQP44_00120 (LpxC) [XTL85593.1]
CBM13 (1): ACQP44_10300 [XTL85475.1]
CBM48+GH13 (2): ACQP44_01830 (GlgB) [XTL85917.1]; ACQP44_01835 (GlgX) [XTL85918.1]
CBM50 (4): ACQP44_05815 [XTL84683.1]; ACQP44_10220 [XTL85461.1]; ACQP44_07825 (LysM) [XTL85042.1]; ACQP44_10210 [XTL85459.1]

The entry described above is Actinobacillus pleuropneumoniae A06-0061-1.